L-tryptophan biosynthesis in Iodobacter ciconiae

Class: Amino-acid biosynthesis. Proteins placed by automatic annotation (unreviewed entries).

Sub-pathway: L-tryptophan from chorismate
Step 1 of 5: anthranilate synthase (EC 4.1.3.27). Genes: trpE (EJO50_05400, A0A3S8ZR66)
  chorismate + L-glutamine = anthranilate + pyruvate + L-glutamate + H(+) [RHEA:21732]
Step 2 of 5: anthranilate phosphoribosyltransferase (EC 2.4.2.18). Genes: trpD (EJO50_08455, A0A3S8ZSR0)
  N-(5-phospho-beta-D-ribosyl)anthranilate + diphosphate = 5-phospho-alpha-D-ribose 1-diphosphate + anthranilate [RHEA:11768]
Step 3 of 5: phosphoribosylanthranilate isomerase (EC 5.3.1.24). Genes: trpF (EJO50_06945, A0A3S8ZRY3)
  N-(5-phospho-beta-D-ribosyl)anthranilate = 1-(2-carboxyphenylamino)-1-deoxy-D-ribulose 5-phosphate [RHEA:21540]
Step 4 of 5: indole-3-glycerol-phosphate synthase (EC 4.1.1.48). Genes: trpC (EJO50_08460, A0A3S8ZSM9)
  1-(2-carboxyphenylamino)-1-deoxy-D-ribulose 5-phosphate + H(+) = (1S,2R)-1-C-(indol-3-yl)glycerol 3-phosphate + CO2 + H2O [RHEA:23476]
Step 5 of 5: tryptophan synthase (EC 4.2.1.20). Genes: trpA (EJO50_06935, A0A3S8ZRV1), trpB (EJO50_06940, A0A3S8ZS48)
  (1S,2R)-1-C-(indol-3-yl)glycerol 3-phosphate + L-serine = D-glyceraldehyde 3-phosphate + L-tryptophan + H2O [RHEA:10532]
